Organism: Salipiger profundus. Proteins placed by automatic annotation (unreviewed entries).

Sub-pathway: sulfite from sulfate
Step 1 of 3: sulfate adenylyltransferase (EC 2.7.7.4); adenylyl-sulfate kinase (EC 2.7.1.25). Genes: cysC (Ga0080559_TMP2563, A0A1U7D5E5)
  sulfate + ATP + H(+) = adenosine 5'-phosphosulfate + diphosphate [RHEA:18133]
  adenosine 5'-phosphosulfate + ATP = 3'-phosphoadenylyl sulfate + ADP + H(+) [RHEA:24152]

Pathway: hydrogen sulfide biosynthesis (sulfur metabolism) in Salipiger profundus.
